Aminoacyl-tRNA biosynthesis - Francisella salimarina
KEGG pathway fsr00970
Organism: Francisella salimarina (Prokaryotes > Bacteria > other Gammaproteobacteria > Francisella)
Derived from the reference map by orthology, which does not show that the pathway is active here.
Class: Genetic Information Processing > Translation

[Reactions]
L-Asparaginyl-tRNA(Asn) => L-Aspartyl-tRNA(Asn). L-Asparaginyl-tRNA(Asn) + L-Glutamate + Orthophosphate + ADP <=> L-Aspartyl-tRNA(Asn) + L-Glutamine + ATP + H2O (R04212, EC 6.3.5.6). Catalysed by aspartyl-tRNA(Asn)/glutamyl-tRNA(Gln) amidotransferase subunit A: gatA (KQR59_08885); aspartyl-tRNA(Asn)/glutamyl-tRNA(Gln) amidotransferase subunit B: gatB (KQR59_08880); aspartyl-tRNA(Asn)/glutamyl-tRNA(Gln) amidotransferase subunit C: gatC (KQR59_08890).
Glutaminyl-tRNA => L-Glutamyl-tRNA(Gln). Glutaminyl-tRNA + L-Glutamate + Orthophosphate + ADP <=> L-Glutamyl-tRNA(Gln) + L-Glutamine + ATP + H2O (R03905, EC 6.3.5.7). Catalysed by aspartyl-tRNA(Asn)/glutamyl-tRNA(Gln) amidotransferase subunit A: gatA; aspartyl-tRNA(Asn)/glutamyl-tRNA(Gln) amidotransferase subunit B: gatB; aspartyl-tRNA(Asn)/glutamyl-tRNA(Gln) amidotransferase subunit C: gatC.
L-Glutamate => L-Glutamyl-tRNA(Glu). tRNA(Glu) + L-Glutamate + ATP <=> L-Glutamyl-tRNA(Glu) + Diphosphate + AMP (R05578, EC 6.1.1.17). Catalysed by glutamyl-tRNA synthetase: gltX (KQR59_01055).

[Other genes on the map]
KQR59_02275: tRNA-Ala [K14218]
KQR59_06720: tRNA-Ala [K14218]
KQR59_09080: tRNA-Ala [K14218]
KQR59_06145: tRNA-Arg [K14219]
KQR59_07770: tRNA-Arg [K14219]
KQR59_08015: tRNA-Arg [K14219]
KQR59_07065: tRNA-Asn [K14220]
KQR59_09445: tRNA-Asp [K14221]
KQR59_07020: tRNA-Cys [K14222]
KQR59_00710: tRNA-Gln [K14223]
KQR59_01060: tRNA-Glu [K14224]
KQR59_07025: tRNA-Gly [K14225]
KQR59_07775: tRNA-Gly [K14225]
KQR59_08330: tRNA-Gly [K14225]
KQR59_06140: tRNA-His [K14226]
KQR59_02270: tRNA-Ile [K14227]
KQR59_06725: tRNA-Ile [K14227]
KQR59_09085: tRNA-Ile [K14227]
KQR59_06135: tRNA-Leu [K14228]
KQR59_07015: tRNA-Leu [K14228]
KQR59_07240: tRNA-Leu [K14228]
KQR59_08555: tRNA-Leu [K14228]
KQR59_03230: tRNA-Lys [K14229]
KQR59_03235: tRNA-Lys [K14229]
KQR59_01415: tRNA-Met [K14230]
KQR59_07680: tRNA-Ile [K14230]
KQR59_08730: tRNA-Met [K14230]
KQR59_06155: tRNA-Phe [K14231]
KQR59_06150: tRNA-Pro [K14232]
KQR59_01835: tRNA-Ser [K14233]
KQR59_02255: tRNA-Ser [K14233]
KQR59_04120: tRNA-Ser [K14233]
KQR59_08325: tRNA-Thr [K14234]
KQR59_09450: tRNA-Thr [K14234]
KQR59_08315: tRNA-Trp [K14235]
KQR59_08335: tRNA-Tyr [K14236]
KQR59_02260: tRNA-Val [K14237]
KQR59_03005: tRNA-Val [K14237]
KQR59_05225: tRNA-Val [K14237]
